L-methionine biosynthesis via de novo pathway in Pseudomonas jinjuensis

Class: Amino-acid biosynthesis. Proteins placed by automatic annotation (unreviewed entries).

Sub-pathway: L-homoserine from L-aspartate
Step 1 of 3: aspartate kinase (EC 2.7.2.4). Genes: SAMN05216193_102183 (A0A1H0ADI0)
  L-aspartate + ATP = 4-phospho-L-aspartate + ADP [RHEA:23776]
Step 2 of 3: aspartate-semialdehyde dehydrogenase (EC 1.2.1.11). Genes: asd (SAMN05216193_109173, A0A1H0I636)
  L-aspartate 4-semialdehyde + phosphate + NADP(+) = 4-phospho-L-aspartate + NADPH + H(+) [RHEA:24284]
Step 3 of 3: homoserine dehydrogenase (EC 1.1.1.3). Genes: SAMN05216193_1252 (A0A1H0QS21)
  L-homoserine + NAD(+) = L-aspartate 4-semialdehyde + NADH + H(+) [RHEA:15757]

Sub-pathway: O-succinyl-L-homoserine from L-homoserine
Step 1 of 1: homoserine O-succinyltransferase (EC 2.3.1.46). Genes: metXS (SAMN05216193_11022, A0A1H0IJD6)
  L-homoserine + succinyl-CoA = O-succinyl-L-homoserine + CoA [RHEA:22008]

Sub-pathway: L-homocysteine from O-succinyl-L-homoserine
Step 1 of 1. Genes: metZ (SAMN05216193_109163, A0A1H0I5D9)
  O-succinyl-L-homoserine + hydrogen sulfide = L-homocysteine + succinate [RHEA:27826]

Sub-pathway: L-methionine from L-homocysteine (MetE route)
Step 1 of 1: 5-methyltetrahydropteroyltriglutamate--homocysteine S-methyltransferase (EC 2.1.1.14). Genes: metE (SAMN05216193_106203, A0A1H0FHQ4)
  5-methyltetrahydropteroyltri-L-glutamate + L-homocysteine = tetrahydropteroyltri-L-glutamate + L-methionine [RHEA:21196]

Sub-pathway: L-methionine from L-homocysteine (MetH route)
Step 1 of 1: methionine synthase (EC 2.1.1.13). Genes: SAMN05216193_101273 (A0A1G9Z0R2)
  (6S)-5-methyl-5,6,7,8-tetrahydrofolate + L-homocysteine = (6S)-5,6,7,8-tetrahydrofolate + L-methionine [RHEA:11172]
